Fructose and mannose metabolism - Paenilisteria weihenstephanensis
KEGG pathway lwi00051
Organism: Paenilisteria weihenstephanensis (Prokaryotes > Bacteria > Bacilli > Paenilisteria)
Derived from the reference map by orthology, which does not show that the pathway is active here.
Class: Metabolism > Carbohydrate metabolism

Reactions
D-Fructose 6-phosphate <=> D-Mannose 6-phosphate. D-Mannose 6-phosphate <=> D-Fructose 6-phosphate (R00772, EC 5.3.1.8). Catalysed by mannose-6-phosphate isomerase: UE46_04390.
D-Fructose => D-Fructose 6-phosphate. ATP + D-Fructose <=> ADP + D-Fructose 6-phosphate (R00760, EC 2.7.1.4). Catalysed by fructokinase: UE46_12570.
D-Fructose 6-phosphate => D-Fructose 1,6-bisphosphate. ATP + D-Fructose 6-phosphate <=> ADP + D-Fructose 1,6-bisphosphate (R00756, EC 2.7.1.11). Catalysed by 6-phosphofructokinase 1: UE46_09685.
D-Fructose 1,6-bisphosphate => D-Fructose 6-phosphate. D-Fructose 1,6-bisphosphate + H2O <=> D-Fructose 6-phosphate + Orthophosphate (R00762, EC 3.1.3.11). Catalysed by fructose-1,6-bisphosphatase III: UE46_04680.
D-Glyceraldehyde 3-phosphate <=> Glycerone phosphate (R01015, EC 5.3.1.1). Catalysed by triosephosphate isomerase (TIM): tpiA (UE46_03255).
D-Fructose 1-phosphate => D-Fructose 1,6-bisphosphate. ATP + D-Fructose 1-phosphate <=> ADP + D-Fructose 1,6-bisphosphate (R13203, EC 2.7.1.56). Catalysed by 1-phosphofructokinase: UE46_12405, UE46_13460.
D-Fructose => D-Fructose 1-phosphate. Protein N(pi)-phospho-L-histidine + D-Fructose <=> Protein histidine + D-Fructose 1-phosphate (R03232, EC 2.7.1.202). Catalysed by fructose PTS system EIIA component: UE46_14885; fructose PTS system EIIB component: UE46_14880; fructose PTS system EIIBC or EIIC component: UE46_14875, UE46_13455.
D-Mannose => D-Mannose 6-phosphate. Protein N(pi)-phospho-L-histidine + D-Mannose <=> Protein histidine + D-Mannose 6-phosphate (R02630, EC 2.7.1.191). Catalysed by mannose PTS system EIIA component: UE46_05865; mannose PTS system EIIAB component: UE46_03735; mannose PTS system EIIC component: UE46_05855, UE46_03740; mannose PTS system EIID component: UE46_05850, UE46_03745.
L-Rhamnose <=> L-Rhamnulose (R02437, EC 5.3.1.14). Catalysed by L-rhamnose isomerase: UE46_15970.
L-Rhamnulose => L-Rhamnulose 1-phosphate. ATP + L-Rhamnulose <=> ADP + L-Rhamnulose 1-phosphate (R03014, EC 2.7.1.5). Catalysed by rhamnulokinase: UE46_15975.
L-Rhamnulose 1-phosphate => (S)-Lactaldehyde + Glycerone phosphate. L-Rhamnulose 1-phosphate <=> Glycerone phosphate + (S)-Lactaldehyde (R02263, EC 4.1.2.19). Catalysed by rhamnulose-1-phosphate aldolase: UE46_15965.
D-Sorbitol <=> D-Fructose. D-Sorbitol + NAD+ <=> D-Fructose + NADH + H+ (R00875, EC 1.1.1.14). Catalysed by L-iditol 2-dehydrogenase: UE46_02145, UE46_02150.
alpha-D-Glucose <=> D-Fructose (R00878, EC 5.3.1.5). Catalysed by xylose isomerase: UE46_15090.
L-Fuculose 1-phosphate => (S)-Lactaldehyde + Glycerone phosphate. L-Fuculose 1-phosphate <=> Glycerone phosphate + (S)-Lactaldehyde (R02262, EC 4.1.2.17). Catalysed by L-fuculose-phosphate aldolase: UE46_12400.
D-Allose 6-phosphate <=> D-Allulose 6-phosphate (R09030, EC 5.3.1.6). Catalysed by ribose 5-phosphate isomerase B: UE46_02155.
D-Mannitol 1-phosphate <=> D-Fructose 6-phosphate. D-Mannitol 1-phosphate + NAD+ <=> D-Fructose 6-phosphate + NADH + H+ (R00758, EC 1.1.1.17). Catalysed by mannitol-1-phosphate 5-dehydrogenase: UE46_04500.
Mannitol => D-Mannitol 1-phosphate. Protein N(pi)-phospho-L-histidine + Mannitol <=> Protein histidine + D-Mannitol 1-phosphate (R02704, EC 2.7.1.197). Catalysed by mannitol PTS system EIIA component: UE46_04495; mannitol PTS system EIICBA or EIICB component: UE46_04485.
